Organism: Pseudodesulfovibrio piezophilus C1TLV30. Proteins placed by automatic annotation (unreviewed entries).

Sub-pathway: L-valine from pyruvate
Step 1 of 4: acetolactate synthase (EC 2.2.1.6). Genes: ilvB (BN4_10368, M1WJB5), BN4_12300 (M1WMF9), ilvH (BN4_10369, M1WQB4), ilvB (BN4_10404, M1WQD3), ilvN (BN4_10405, M1WUN4)
  2 pyruvate + H(+) = (2S)-2-acetolactate + CO2 [RHEA:25249]
Step 2 of 4: ketol-acid reductoisomerase (NADP(+)) (EC 1.1.1.86); ketol-acid reductoisomerase [NAD(P)(+)] (EC 1.1.1.383). Genes: ilvC (BN4_10370, M1WUM7)
  (2R)-2,3-dihydroxy-3-methylbutanoate + NADP(+) = (2S)-2-acetolactate + NADPH + H(+) [RHEA:22068]
  (2R,3R)-2,3-dihydroxy-3-methylpentanoate + NADP(+) = (S)-2-ethyl-2-hydroxy-3-oxobutanoate + NADPH + H(+) [RHEA:13493]
Step 3 of 4: dihydroxy-acid dehydratase (EC 4.2.1.9). Genes: ilvD (BN4_11636, M1WK27)
  (2R,3R)-2,3-dihydroxy-3-methylpentanoate = (S)-3-methyl-2-oxopentanoate + H2O [RHEA:27694]
  (2R)-2,3-dihydroxy-3-methylbutanoate = 3-methyl-2-oxobutanoate + H2O [RHEA:24809]
Step 4 of 4: branched-chain-amino-acid transaminase (EC 2.6.1.42). Genes: ilvE (BN4_10245, M1WL97)
  L-isoleucine + 2-oxoglutarate = (S)-3-methyl-2-oxopentanoate + L-glutamate [RHEA:24801]
  L-leucine + 2-oxoglutarate = 4-methyl-2-oxopentanoate + L-glutamate [RHEA:18321]
  L-valine + 2-oxoglutarate = 3-methyl-2-oxobutanoate + L-glutamate [RHEA:24813]

Pathway: L-valine biosynthesis (amino-acid biosynthesis) in Pseudodesulfovibrio piezophilus C1TLV30.
